THE1
Organism: Arabidopsis thaliana
Protein name: Receptor-like protein kinase THESEUS 1

Ligands in cell-cell communication lists:
1. ANX1 (Receptor-like protein kinase ANXUR1): listed by PlantPhoneDB; from orthologs
2. ANX2 (Receptor-like protein kinase ANXUR2): listed by PlantPhoneDB; from orthologs
3. AT1G23410: listed by PlantPhoneDB; from orthologs
4. AT1G24140: listed by PlantPhoneDB; from orthologs
5. AT1G59970: listed by PlantPhoneDB; from orthologs
6. AT2G21480: listed by PlantPhoneDB; from orthologs
7. AT2G23200: listed by PlantPhoneDB; from orthologs
8. AT2G36170: listed by PlantPhoneDB; from orthologs
9. AT2G39360: listed by PlantPhoneDB; from orthologs
10. AT4G39110: listed by PlantPhoneDB; from orthologs
11. AT5G24010: listed by PlantPhoneDB; from orthologs
12. AT5G38990: listed by PlantPhoneDB; from orthologs
13. AT5G39000: listed by PlantPhoneDB; from orthologs
14. AT5G39020: listed by PlantPhoneDB; from orthologs
15. AT5G39030: listed by PlantPhoneDB; from orthologs
16. AT5G61350: listed by PlantPhoneDB; from orthologs
17. ATMPK13: listed by PlantPhoneDB; from orthologs
18. FER (Receptor-like protein kinase FERONIA): listed by PlantPhoneDB; from orthologs
19. HERK1 (Receptor-like protein kinase HERK 1): listed by PlantPhoneDB; from orthologs
20. HERK2: listed by PlantPhoneDB; from orthologs
21. HSP81-2: listed by PlantPhoneDB; from orthologs
22. HSP81-3: listed by PlantPhoneDB; from orthologs
23. HSP90.1: listed by PlantPhoneDB; from orthologs
24. Hsp81.4: listed by PlantPhoneDB; from orthologs
25. MMP: listed by PlantPhoneDB; from orthologs
26. MPK1 (Mitogen-activated protein kinase 1): listed by PlantPhoneDB; from orthologs
27. MPK10 (Mitogen-activated protein kinase 10): listed by PlantPhoneDB; from orthologs
28. MPK11 (Mitogen-activated protein kinase 11): listed by PlantPhoneDB; from orthologs
29. MPK12 (Mitogen-activated protein kinase 12): listed by PlantPhoneDB; from orthologs
30. MPK14 (Mitogen-activated protein kinase 14): listed by PlantPhoneDB; from orthologs
31. MPK2 (Mitogen-activated protein kinase 2): listed by PlantPhoneDB; from orthologs
32. MPK3 (Mitogen-activated protein kinase 3): listed by PlantPhoneDB; from orthologs
33. MPK4 (Mitogen-activated protein kinase 4): listed by PlantPhoneDB; from orthologs
34. MPK5 (Mitogen-activated protein kinase 5): listed by PlantPhoneDB; from orthologs
35. MPK6 (Mitogen-activated protein kinase 6): listed by PlantPhoneDB; from orthologs
36. MPK7 (Mitogen-activated protein kinase 7): listed by PlantPhoneDB; from orthologs
37. RALF1 (Protein RALF-like 1): listed by PlantPhoneDB; from STRING
38. UBQ1: listed by PlantPhoneDB; from orthologs
39. UBQ10 (Polyubiquitin 10): listed by PlantPhoneDB; from orthologs
40. UBQ11 (Polyubiquitin 11): listed by PlantPhoneDB; from orthologs
41. UBQ14 (Polyubiquitin 14): listed by PlantPhoneDB; from orthologs
42. UBQ3 (Polyubiquitin 3): listed by PlantPhoneDB; from orthologs
43. UBQ5: listed by PlantPhoneDB; from orthologs
44. UBQ6: listed by PlantPhoneDB; from orthologs
45. UBQ9 (Polyubiquitin 9): listed by PlantPhoneDB; from orthologs